One subsystem of EMBL GEMs Kaistia adipata DSM 17808, a genome-scale metabolic model of Kaistia adipata DSM 17808: 117 reactions and 56 genes.
The model file names no subsystems; reactions are grouped by the subsystem or pathway that their identifiers have in BiGG, VMH, KEGG or MetaCyc, so a group may be only a fragment of its pathway.

1. 3-oxoacyl-[acyl-carrier-protein] reductase (n-C4:0), EC 1.1.1.100
   Acetoacetyl-ACP + H+ + NADPH <=> (3R)-3-Hydroxyacyl-[acyl-carrier protein] + NADP+  (cytosol)
   Genes: WP_029074161.1 or WP_029074803.1 or WP_029075155.1 or WP_029075192.1 or WP_084640214.1

2. 3-hydroxyacyl-[acyl-carrier-protein] dehydratase (n-C4:0), EC 4.2.1.58
   (3R)-3-Hydroxyacyl-[acyl-carrier protein] => But-2-enoyl-[acyl-carrier protein] + H2O  (cytosol)
   Genes: WP_029073480.1 or WP_029077086.1

3. Enoyl-[acyl-carrier-protein] reductase (NADH) (n-C4:0), EC 2.3.1.-
   But-2-enoyl-[acyl-carrier protein] + H+ + NADH => Butyryl-ACP (n-C4:0ACP) + NAD+  (cytosol)
   Genes: WP_029077084.1

4. 3-oxoacyl-[acyl-carrier-protein] synthase (n-C6:0), EC 2.3.1.86
   Butyryl-ACP (n-C4:0ACP) + H+ + Malonyl-[acyl-carrier protein] => 3-Oxohexanoyl-[acyl-carrier protein] + Acyl carrier protein + CO2  (cytosol)
   Genes: WP_029073802.1 or WP_029074160.1 or WP_029077085.1 or WP_084639837.1

5. 3-oxoacyl-[acyl-carrier-protein] reductase (n-C6:0), EC 2.3.1.86
   3-Oxohexanoyl-[acyl-carrier protein] + H+ + NADPH <=> (R)-3-Hydroxyhexanoyl-[acyl-carrier protein] + NADP+  (cytosol)
   Genes: WP_029074161.1 or WP_029074803.1 or WP_029075155.1 or WP_029075192.1 or WP_084640214.1

6. 3-hydroxyacyl-[acyl-carrier-protein] dehydratase (n-C6:0), EC 4.2.1.59
   (R)-3-Hydroxyhexanoyl-[acyl-carrier protein] => H2O + Trans-Hex-2-enoyl-[acyl-carrier protein]  (cytosol)
   Genes: WP_029073480.1 or WP_029077086.1

7. Enoyl-[acyl-carrier-protein] reductase (NADH) (n-C6:0), EC 2.3.1.-
   H+ + NADH + Trans-Hex-2-enoyl-[acyl-carrier protein] => Hexanoyl-ACP (n-C6:0ACP) + NAD+  (cytosol)
   Genes: WP_029077084.1

8. 3-oxoacyl-[acyl-carrier-protein] synthase (n-C8:0), EC 2.3.1.86
   H+ + Hexanoyl-ACP (n-C6:0ACP) + Malonyl-[acyl-carrier protein] => 3-Oxooctanoyl-[acyl-carrier protein] + Acyl carrier protein + CO2  (cytosol)
   Genes: WP_029073802.1 or WP_029074160.1 or WP_029077085.1 or WP_084639837.1

9. 3-oxoacyl-[acyl-carrier-protein] reductase (n-C8:0), EC 2.3.1.86
   3-Oxooctanoyl-[acyl-carrier protein] + H+ + NADPH <=> (R)-3-Hydroxyoctanoyl-[acyl-carrier protein] + NADP+  (cytosol)
   Genes: WP_029074161.1 or WP_029074803.1 or WP_029075155.1 or WP_029075192.1 or WP_084640214.1

10. 3-hydroxyacyl-[acyl-carrier-protein] dehydratase (n-C8:0), EC 4.2.1.59
   (R)-3-Hydroxyoctanoyl-[acyl-carrier protein] => H2O + Trans-Oct-2-enoyl-[acyl-carrier protein]  (cytosol)
   Genes: WP_029073480.1 or WP_029077086.1

11. Enoyl-[acyl-carrier-protein] reductase (NADH) (n-C8:0), EC 2.3.1.-
   H+ + NADH + Trans-Oct-2-enoyl-[acyl-carrier protein] => NAD+ + Octanoyl-ACP (n-C8:0ACP)  (cytosol)
   Genes: WP_029077084.1

12. 3-oxoacyl-[acyl-carrier-protein] synthase (n-C10:0), EC 2.3.1.86
   H+ + Malonyl-[acyl-carrier protein] + Octanoyl-ACP (n-C8:0ACP) => 3-Oxodecanoyl-[acyl-carrier protein] + Acyl carrier protein + CO2  (cytosol)
   Genes: WP_029073802.1 or WP_029074160.1 or WP_029077085.1 or WP_084639837.1

13. 3-oxoacyl-[acyl-carrier-protein] reductase (n-C10:0), EC 2.3.1.86
   3-Oxodecanoyl-[acyl-carrier protein] + H+ + NADPH <=> (R)-3-Hydroxydecanoyl-[acyl-carrier protein] + NADP+  (cytosol)
   Genes: WP_029074161.1 or WP_029074803.1 or WP_029075155.1 or WP_029075192.1 or WP_084640214.1

14. 3-hydroxyacyl-[acyl-carrier-protein] dehydratase (n-C10:0), EC 4.2.1.59
   (R)-3-Hydroxydecanoyl-[acyl-carrier protein] => H2O + Trans-Dec-2-enoyl-[acyl-carrier protein]  (cytosol)
   Genes: WP_029073480.1 or WP_029077086.1

15. Enoyl-[acyl-carrier-protein] reductase (NADH) (n-C10:0), EC 2.3.1.-
   H+ + NADH + Trans-Dec-2-enoyl-[acyl-carrier protein] => Decanoyl-ACP (n-C10:0ACP) + NAD+  (cytosol)
   Genes: WP_029077084.1

16. 3-oxoacyl-[acyl-carrier-protein] synthase (n-C12:0), EC 2.3.1.86
   Decanoyl-ACP (n-C10:0ACP) + H+ + Malonyl-[acyl-carrier protein] => 3-Oxododecanoyl-[acyl-carrier protein] + Acyl carrier protein + CO2  (cytosol)
   Genes: WP_029073802.1 or WP_029074160.1 or WP_029077085.1 or WP_084639837.1

17. 3-oxoacyl-[acyl-carrier-protein] reductase (n-C12:0), EC 2.3.1.86
   3-Oxododecanoyl-[acyl-carrier protein] + H+ + NADPH <=> (R)-3-Hydroxydodecanoyl-[acyl-carrier protein] + NADP+  (cytosol)
   Genes: WP_029074161.1 or WP_029074803.1 or WP_029075155.1 or WP_029075192.1 or WP_084640214.1

18. 3-hydroxyacyl-[acyl-carrier-protein] dehydratase (n-C12:0), EC 4.2.1.59
   (R)-3-Hydroxydodecanoyl-[acyl-carrier protein] => H2O + Trans-Dodec-2-enoyl-[acyl-carrier protein]  (cytosol)
   Genes: WP_029073480.1 or WP_029077086.1

19. Enoyl-[acyl-carrier-protein] reductase (NADH) (n-C12:0), EC 2.3.1.-
   H+ + NADH + Trans-Dodec-2-enoyl-[acyl-carrier protein] => Dodecanoyl-ACP (n-C12:0ACP) + NAD+  (cytosol)
   Genes: WP_029077084.1

20. 3-oxoacyl-[acyl-carrier-protein] synthase (n-C14:0), EC 2.3.1.86
   Dodecanoyl-ACP (n-C12:0ACP) + H+ + Malonyl-[acyl-carrier protein] => 3-Oxotetradecanoyl-[acyl-carrier protein] + Acyl carrier protein + CO2  (cytosol)
   Genes: WP_029073802.1 or WP_029074160.1 or WP_029077085.1 or WP_084639837.1

21. 3-oxoacyl-[acyl-carrier-protein] reductase (n-C14:0), EC 2.3.1.86
   3-Oxotetradecanoyl-[acyl-carrier protein] + H+ + NADPH <=> (R)-3-Hydroxytetradecanoyl-[acyl-carrier protein] + NADP+  (cytosol)
   Genes: WP_029074161.1 or WP_029074803.1 or WP_029075155.1 or WP_029075192.1 or WP_084640214.1

22. 3-hydroxyacyl-[acyl-carrier-protein] dehydratase (n-C14:0), EC 4.2.1.59
   (R)-3-Hydroxytetradecanoyl-[acyl-carrier protein] => H2O + Trans-Tetradec-2-enoyl-[acyl-carrier protein]  (cytosol)
   Genes: WP_029073480.1 or WP_029077086.1

23. Enoyl-[acyl-carrier-protein] reductase (NADH) (n-C14:0), EC 2.3.1.-
   H+ + NADH + Trans-Tetradec-2-enoyl-[acyl-carrier protein] => Myristoyl-ACP (n-C14:0ACP) + NAD+  (cytosol)
   Genes: WP_029077084.1

24. 3-oxoacyl-[acyl-carrier-protein] synthase (n-C16:0), EC 2.3.1.86
   H+ + Malonyl-[acyl-carrier protein] + Myristoyl-ACP (n-C14:0ACP) => 3-Oxohexadecanoyl-[acyl-carrier protein] + Acyl carrier protein + CO2  (cytosol)
   Genes: WP_029073802.1 or WP_029074160.1 or WP_029077085.1 or WP_084639837.1

25. 3-oxoacyl-[acyl-carrier-protein] reductase (n-C16:0), EC 2.3.1.86
   3-Oxohexadecanoyl-[acyl-carrier protein] + H+ + NADPH <=> R-3-hydroxypalmitoyl-[acyl-carrier protein] + NADP+  (cytosol)
   Genes: WP_029074161.1 or WP_029074803.1 or WP_029075155.1 or WP_029075192.1 or WP_084640214.1

26. 3-hydroxyacyl-[acyl-carrier-protein] dehydratase (n-C16:0), EC 4.2.1.59
   R-3-hydroxypalmitoyl-[acyl-carrier protein] => H2O + Trans-Hexadec-2-enoyl-[acyl-carrier protein]  (cytosol)
   Genes: WP_029073480.1 or WP_029077086.1

27. Enoyl-[acyl-carrier-protein] reductase (NADH) (n-C16:0), EC 1.3.1.9
   H+ + NADH + Trans-Hexadec-2-enoyl-[acyl-carrier protein] => NAD+ + Palmitoyl-ACP (n-C16:0ACP)  (cytosol)
   Genes: WP_029077084.1

28. 3-oxoacyl-[acyl-carrier-protein] synthase (n-C18:0), EC 2.3.1.41
   H+ + Malonyl-[acyl-carrier protein] + Palmitoyl-ACP (n-C16:0ACP) => 3-Oxooctadecanoyl-[acyl-carrier protein] + Acyl carrier protein + CO2  (cytosol)
   Genes: WP_029073802.1 or WP_029074160.1 or WP_029077085.1 or WP_084639837.1

29. 3-oxoacyl-[acyl-carrier-protein] reductase (n-C18:0), EC 1.1.1.100
   3-Oxooctadecanoyl-[acyl-carrier protein] + H+ + NADPH <=> (R)-3-Hydroxyoctadecanoyl-[acyl-carrier protein] + NADP+  (cytosol)
   Genes: WP_029074161.1 or WP_029074803.1 or WP_029075155.1 or WP_029075192.1 or WP_084640214.1

30. 3-hydroxyacyl-[acyl-carrier-protein] dehydratase (n-C18:0), EC 4.2.1.61
   (R)-3-Hydroxyoctadecanoyl-[acyl-carrier protein] => H2O + Trans-octadec-2-enoyl-[acyl-carrier protein]  (cytosol)
   Genes: WP_029073480.1 or WP_029077086.1

31. Enoyl-[acyl-carrier-protein] reductase (NADH) (n-C18:0), EC 1.3.1.9
   H+ + NADH + Trans-octadec-2-enoyl-[acyl-carrier protein] => NAD+ + Octadecanoyl-ACP (n-C18:0ACP)  (cytosol)
   Genes: WP_029077084.1

32. Enoyl-[acyl-carrier-protein] reductase (NADPH) (n-C18:0), EC 1.3.1.10
   H+ + NADPH + Trans-octadec-2-enoyl-[acyl-carrier protein] => NADP+ + Octadecanoyl-ACP (n-C18:0ACP)  (cytosol)
   Genes: WP_029077084.1

33. Acyl-[acyl-carrier-protein] synthetase (n-C14:0), EC 6.2.1.20
   Acyl carrier protein + ATP + Tetradecanoate (n-C14:0) => AMP + Myristoyl-ACP (n-C14:0ACP) + Diphosphate  (cytosol)
   Genes: WP_029075813.1 or WP_084639786.1 or (WP_018184237.1 and WP_084639786.1)

34. Acyl-[acyl-carrier-protein] synthetase  (n-C14:1), EC 6.2.1.20
   Acyl carrier protein + ATP + Tetradecenoate (n-C14:1) => AMP + Diphosphate + Cis-tetradec-7-enoyl-[acyl-carrier protein] (n-C14:1)  (cytosol)
   Genes: WP_029075813.1 or WP_084639786.1 or (WP_018184237.1 and WP_084639786.1)

35. 3-oxoacyl-[acyl-carrier-protein] synthase (n-C16:1), EC 2.3.1.41
   H+ + Malonyl-[acyl-carrier protein] + Cis-tetradec-7-enoyl-[acyl-carrier protein] (n-C14:1) => 3-oxo-cis-palm-9-eoyl-[acyl-carrier protein] + Acyl carrier protein + CO2  (cytosol)
   Genes: WP_029073802.1 or WP_029074160.1 or WP_029077085.1 or WP_084639837.1

36. 3-oxoacyl-[acyl-carrier-protein] reductase (n-C16:1), EC 1.1.1.100
   3-oxo-cis-palm-9-eoyl-[acyl-carrier protein] + H+ + NADPH => (R)-3-hydroxy-cis-palm-9-eoyl-[acyl-carrier protein] + NADP+  (cytosol)
   Genes: WP_029074161.1 or WP_029074803.1 or WP_029075155.1 or WP_029075192.1 or WP_084640214.1

37. 3-hydroxyacyl-[acyl-carrier-protein] dehydratase (n-C16:1), EC 4.2.1.61
   (R)-3-hydroxy-cis-palm-9-eoyl-[acyl-carrier protein] => H2O + Trans-3-cis-9-palmitoleoyl-[acyl-carrier protein]  (cytosol)
   Genes: WP_029073480.1 or WP_029077086.1

38. Enoyl-[acyl-carrier-protein] reductase (NADH) (n-C16:1), EC 1.3.1.9
   H+ + NADH + Trans-3-cis-9-palmitoleoyl-[acyl-carrier protein] => Cis-hexadec-9-enoyl-[acyl-carrier protein] (n-C16:1) + NAD+  (cytosol)
   Genes: WP_029077084.1

39. 3-oxoacyl-[acyl-carrier-protein] synthase (n-C18:1), EC 2.3.1.179
   H+ + Cis-hexadec-9-enoyl-[acyl-carrier protein] (n-C16:1) + Malonyl-[acyl-carrier protein] => 3-oxo-cis-vacc-11-enoyl-[acyl-carrier protein] + Acyl carrier protein + CO2  (cytosol)
   Genes: WP_029073802.1 or WP_029074160.1 or WP_029077085.1 or WP_084639837.1

40. 3-oxoacyl-[acyl-carrier-protein] reductase (n-C18:1), EC 1.1.1.100
   3-oxo-cis-vacc-11-enoyl-[acyl-carrier protein] + H+ + NADPH => (R)-3-hydroxy-cis-vacc-11-enoyl-[acyl-carrier protein] + NADP+  (cytosol)
   Genes: WP_029074161.1 or WP_029074803.1 or WP_029075155.1 or WP_029075192.1 or WP_084640214.1

41. 3-hydroxyacyl-[acyl-carrier-protein] dehydratase (n-C18:1), EC 4.2.1.61
   (R)-3-hydroxy-cis-vacc-11-enoyl-[acyl-carrier protein] => H2O + Trans-3-cis-11-vacceoyl-[acyl-carrier protein]  (cytosol)
   Genes: WP_029073480.1 or WP_029077086.1

42. Enoyl-[acyl-carrier-protein] reductase (NADH) (n-C18:1), EC 1.3.1.9
   H+ + NADH + Trans-3-cis-11-vacceoyl-[acyl-carrier protein] => NAD+ + Cis-octadec-11-enoyl-[acyl-carrier protein] (n-C18:1)  (cytosol)
   Genes: WP_029077084.1

43. Enoyl-[acyl-carrier-protein] reductase (NADPH) (n-C18:1), EC 1.3.1.10
   H+ + NADPH + Trans-3-cis-11-vacceoyl-[acyl-carrier protein] => NADP+ + Cis-octadec-11-enoyl-[acyl-carrier protein] (n-C18:1)  (cytosol)
   Genes: WP_029077084.1

44. Acyl-[acyl-carrier-protein] synthetase  (n-C16:0), EC 6.2.1.20
   Acyl carrier protein + ATP + Hexadecanoate (n-C16:0) => AMP + Palmitoyl-ACP (n-C16:0ACP) + Diphosphate  (cytosol)
   Genes: WP_029075813.1 or WP_084639786.1 or (WP_018184237.1 and WP_084639786.1)

45. Acyl-[acyl-carrier-protein] synthetase  (n-C16:1)
   Acyl carrier protein + ATP + Hexadecenoate (n-C16:1) => AMP + Cis-hexadec-9-enoyl-[acyl-carrier protein] (n-C16:1) + Diphosphate  (cytosol)
   Genes: WP_029075813.1 or WP_084639786.1 or (WP_018184237.1 and WP_084639786.1)

46. Acyl-[acyl-carrier-protein] synthetase  (n-C18:1)
   Acyl carrier protein + ATP + Octadecenoate (n-C18:1) => AMP + Cis-octadec-11-enoyl-[acyl-carrier protein] (n-C18:1) + Diphosphate  (cytosol)
   Genes: WP_029075813.1 or WP_084639786.1 or (WP_018184237.1 and WP_084639786.1)

47. Acyl-[acyl-carrier-protein] synthetase  (n-C18:0), EC 6.2.1.20
   Acyl carrier protein + ATP + Octadecanoate (n-C18:0) => AMP + Octadecanoyl-ACP (n-C18:0ACP) + Diphosphate  (cytosol)
   Genes: WP_029075813.1 or (WP_018184237.1 and WP_084639786.1)

48. Acyl-[acyl-carrier-protein] synthetase  (n-C12:0), EC 6.2.1.
   Acyl carrier protein + ATP + Dodecanoate (n-C12:0) => AMP + Dodecanoyl-ACP (n-C12:0ACP) + Diphosphate  (cytosol)
   Genes: WP_029075813.1 or (WP_018184237.1 and WP_084639786.1)

49. Acyl-[acyl-carrier-protein] synthetase  (n-C10:0), EC 6.2.1.20
   Acyl carrier protein + ATP + Decanoate (n-C10:0) => AMP + Decanoyl-ACP (n-C10:0ACP) + Diphosphate  (cytosol)
   Genes: WP_029075813.1 or (WP_018184237.1 and WP_084639786.1)

50. Acyl-[acyl-carrier-protein] synthetase  (n-C8:0), EC 6.2.1.
   Acyl carrier protein + ATP + Octanoate (n-C8:0) => AMP + Octanoyl-ACP (n-C8:0ACP) + Diphosphate  (cytosol)
   Genes: WP_029075813.1 or (WP_018184237.1 and WP_084639786.1)

51. Enoyl-[acyl-carrier-protein] reductase (NADPH) (n-C16:1), EC 1.3.1.10
   H+ + NADPH + Trans-3-cis-9-palmitoleoyl-[acyl-carrier protein] => Cis-hexadec-9-enoyl-[acyl-carrier protein] (n-C16:1) + NADP+  (cytosol)
   Genes: WP_029077084.1

52. Enoyl-[acyl-carrier-protein] reductase (NADPH) (n-C16:0), EC 1.3.1.10
   H+ + NADPH + Trans-Hexadec-2-enoyl-[acyl-carrier protein] => NADP+ + Palmitoyl-ACP (n-C16:0ACP)  (cytosol)
   Genes: WP_029077084.1

53. Enoyl-[acyl-carrier-protein] reductase (NADPH) (n-C14:0), EC 2.3.1.86
   H+ + NADPH + Trans-Tetradec-2-enoyl-[acyl-carrier protein] => Myristoyl-ACP (n-C14:0ACP) + NADP+  (cytosol)
   Genes: WP_029077084.1

54. Enoyl-[acyl-carrier-protein] reductase (NADPH) (n-C12:0), EC 2.3.1.86
   H+ + NADPH + Trans-Dodec-2-enoyl-[acyl-carrier protein] => Dodecanoyl-ACP (n-C12:0ACP) + NADP+  (cytosol)
   Genes: WP_029077084.1

55. Enoyl-[acyl-carrier-protein] reductase (NADPH) (n-C10:0), EC 2.3.1.86
   H+ + NADPH + Trans-Dec-2-enoyl-[acyl-carrier protein] => Decanoyl-ACP (n-C10:0ACP) + NADP+  (cytosol)
   Genes: WP_029077084.1

56. Trans-2-decenoyl-ACP isomerase
   Trans-Dec-2-enoyl-[acyl-carrier protein] <=> Cis-dec-3-enoyl-[acyl-carrier protein] (n-C10:1)  (cytosol)
   Genes: WP_029073480.1 or WP_029077086.1

57. 3-oxoacyl-[acyl-carrier-protein] synthase (n-C12:1), EC 2.3.1.41
   Cis-dec-3-enoyl-[acyl-carrier protein] (n-C10:1) + H+ + Malonyl-[acyl-carrier protein] => 3-oxo-cis-dodec-5-enoyl-[acyl-carrier protein] + Acyl carrier protein + CO2  (cytosol)
   Genes: WP_029073802.1 or WP_029074160.1 or WP_029077085.1 or WP_084639837.1

58. 3-oxoacyl-[acyl-carrier-protein] reductase (n-C12:1), EC 1.1.1.100
   3-oxo-cis-dodec-5-enoyl-[acyl-carrier protein] + H+ + NADPH => (R)-3-hydroxy-cis-dodec-5-enoyl-[acyl-carrier protein] + NADP+  (cytosol)
   Genes: WP_029074161.1 or WP_029074803.1 or WP_029075155.1 or WP_029075192.1 or WP_084640214.1

59. 3-hydroxyacyl-[acyl-carrier-protein] dehydratase (n-C12:1), EC 4.2.1.61
   (R)-3-hydroxy-cis-dodec-5-enoyl-[acyl-carrier protein] => H2O + Trans-3-cis-5-dodecenoyl-[acyl-carrier protein]  (cytosol)
   Genes: WP_029073480.1 or WP_029077086.1

60. Enoyl-[acyl-carrier-protein] reductase (NADH) (n-C12:1), EC 1.3.1.9
   H+ + NADH + Trans-3-cis-5-dodecenoyl-[acyl-carrier protein] => Cis-dodec-5-enoyl-[acyl-carrier protein] (n-C12:1) + NAD+  (cytosol)
   Genes: WP_029077084.1

61. 3-oxoacyl-[acyl-carrier-protein] synthase (n-C14:1), EC 2.3.1.41
   Cis-dodec-5-enoyl-[acyl-carrier protein] (n-C12:1) + H+ + Malonyl-[acyl-carrier protein] => 3-oxo-cis-myristol-7-eoyl-[acyl-carrier protein] + Acyl carrier protein + CO2  (cytosol)
   Genes: WP_029073802.1 or WP_029074160.1 or WP_029077085.1 or WP_084639837.1

62. 3-oxoacyl-[acyl-carrier-protein] reductase (n-C14:1), EC 1.1.1.100
   3-oxo-cis-myristol-7-eoyl-[acyl-carrier protein] + H+ + NADPH => (R)-3-hydroxy-cis-myristol-7-eoyl-[acyl-carrier protein] + NADP+  (cytosol)
   Genes: WP_029074161.1 or WP_029074803.1 or WP_029075155.1 or WP_029075192.1 or WP_084640214.1

63. 3-hydroxyacyl-[acyl-carrier-protein] dehydratase (n-C14:1), EC 4.2.1.61
   (R)-3-hydroxy-cis-myristol-7-eoyl-[acyl-carrier protein] => H2O + Trans-3-cis-7-myristoleoyl-[acyl-carrier protein]  (cytosol)
   Genes: WP_029073480.1 or WP_029077086.1

64. Enoyl-[acyl-carrier-protein] reductase (NADH) (n-C14:1), EC 1.3.1.9
   H+ + NADH + Trans-3-cis-7-myristoleoyl-[acyl-carrier protein] => NAD+ + Cis-tetradec-7-enoyl-[acyl-carrier protein] (n-C14:1)  (cytosol)
   Genes: WP_029077084.1

65. Enoyl-[acyl-carrier-protein] reductase (NADPH) (n-C14:1), EC 1.3.1.10
   H+ + NADPH + Trans-3-cis-7-myristoleoyl-[acyl-carrier protein] => NADP+ + Cis-tetradec-7-enoyl-[acyl-carrier protein] (n-C14:1)  (cytosol)
   Genes: WP_029077084.1

66. Enoyl-[acyl-carrier-protein] reductase (NADPH) (n-C12:1), EC 1.3.1.10
   H+ + NADPH + Trans-3-cis-5-dodecenoyl-[acyl-carrier protein] => Cis-dodec-5-enoyl-[acyl-carrier protein] (n-C12:1) + NADP+  (cytosol)
   Genes: WP_029077084.1

67. Enoyl-[acyl-carrier-protein] reductase (NADPH) (n-C8:0), EC 2.3.1.86
   H+ + NADPH + Trans-Oct-2-enoyl-[acyl-carrier protein] => NADP+ + Octanoyl-ACP (n-C8:0ACP)  (cytosol)
   Genes: WP_029077084.1

68. Enoyl-[acyl-carrier-protein] reductase (NADPH) (n-C6:0), EC 2.3.1.86
   H+ + NADPH + Trans-Hex-2-enoyl-[acyl-carrier protein] => Hexanoyl-ACP (n-C6:0ACP) + NADP+  (cytosol)
   Genes: WP_029077084.1

69. Enoyl-[acyl-carrier-protein] reductase (NADPH) (n-C4:0), EC 2.3.1.86
   But-2-enoyl-[acyl-carrier protein] + H+ + NADPH => Butyryl-ACP (n-C4:0ACP) + NADP+  (cytosol)
   Genes: WP_029077084.1

70. D-alanine-D-alanine ligase (reversible), EC 6.3.2.4
   2 D-Alanine + ATP <=> ADP + D-Alanyl-D-alanine + H+ + Phosphate  (cytosol)
   Genes: WP_029076186.1 or WP_029077039.1

71. UDP-N-acetylmuramoyl-L-alanyl-D-glutamyl-meso-2,6-diaminopimeloyl-D-alanyl-D-alanine synthetase, EC 6.3.2.10
   D-Alanyl-D-alanine + ATP + UDP-N-acetylmuramoyl-L-alanyl-D-gamma-glutamyl-meso-2,6-diaminopimelate => ADP + H+ + Phosphate + UDP-N-acetylmuramoyl-L-alanyl-D-glutamyl-meso-2,6-diaminopimeloyl-D-alanyl-D-alanine  (cytosol)
   Genes: WP_029076192.1

72. Phospho-N-acetylmuramoyl-pentapeptide-transferase (meso-2,6-diaminopimelate), EC 2.7.8.13
   Undecaprenyl phosphate + UDP-N-acetylmuramoyl-L-alanyl-D-glutamyl-meso-2,6-diaminopimeloyl-D-alanyl-D-alanine => Undecaprenyl-diphospho-N-acetylmuramoyl-L-alanyl-D-glutamyl-meso-2,6-diaminopimeloyl-D-alanyl-D-alanine + UMP  (cytosol)
   Genes: WP_029076191.1

73. UDP-N-acetylglucosamine-N-acetylmuramyl-(pentapeptide)pyrophosphoryl-undecaprenol N-acetylglucosamine transferase, EC 2.4.1.227
   UDP-N-acetyl-D-glucosamine + Undecaprenyl-diphospho-N-acetylmuramoyl-L-alanyl-D-glutamyl-meso-2,6-diaminopimeloyl-D-alanyl-D-alanine => H+ + Undecaprenyl-diphospho-N-acetylmuramoyl-(N-acetylglucosamine)-L-ala-D-glu-meso-2,6-diaminopimeloyl-D-ala-D-ala + UDP  (cytosol)
   Genes: WP_029076188.1

74. Fatty-acid-CoA thioesterase (decanoate), EC 3.1.2.2
   Decanoyl-CoA (n-C10:0CoA) + H2O => CoA + Decanoate (n-C10:0) + H+  (cytosol)
   Genes: WP_029077284.1

75. Fatty-acid-CoA thioesterase (octanoate)
   H2O + Octanoyl-CoA (n-C8:0CoA) => CoA + H+ + Octanoate (n-C8:0)  (cytosol)
   Genes: WP_029077284.1

76. Fatty-acid-CoA ligase (dodecanoate transport via vectoral Co-A coupling)
   ATP [cytosol] + CoA [cytosol] + Dodecanoate (n-C12:0) [periplasm] + H+ [periplasm] => AMP [cytosol] + Dodecanoyl-CoA (n-C12:0CoA) [cytosol] + H+ [cytosol] + Diphosphate [cytosol]
   Genes: WP_029074117.1

77. Fatty-acid-CoA thioesterase (dodecanoate), EC 3.1.2.2
   Dodecanoyl-CoA (n-C12:0CoA) + H2O => CoA + Dodecanoate (n-C12:0) + H+  (cytosol)
   Genes: WP_029077284.1

78. Fatty-acid-CoA ligase (tetradecanoate transport via vectoral Co-A coupling)
   ATP [cytosol] + CoA [cytosol] + H+ [periplasm] + Tetradecanoate (n-C14:0) [periplasm] => AMP [cytosol] + H+ [cytosol] + Diphosphate [cytosol] + Tetradecanoyl-CoA (n-C14:0CoA) [cytosol]
   Genes: WP_029074117.1

79. Fatty-acid-CoA thioesterase (tetradecanoate), EC 3.1.2.2
   H2O + Tetradecanoyl-CoA (n-C14:0CoA) => CoA + H+ + Tetradecanoate (n-C14:0)  (cytosol)
   Genes: WP_029073429.1 or WP_029077284.1

80. Fatty-acid-CoA ligase (tetradecenoate transport via vectoral Co-A coupling)
   ATP [cytosol] + CoA [cytosol] + H+ [periplasm] + Tetradecenoate (n-C14:1) [periplasm] => AMP [cytosol] + H+ [cytosol] + Diphosphate [cytosol] + Tetradecenoyl-CoA (n-C14:1CoA) [cytosol]
   Genes: WP_029074117.1

81. Fatty-acid-CoA thioesterase (tetradecenoate)
   H2O + Tetradecenoyl-CoA (n-C14:1CoA) => CoA + H+ + Tetradecenoate (n-C14:1)  (cytosol)
   Genes: WP_029077284.1

82. Fatty-acid-CoA ligase (hexadecanoate transport via vectoral Co-A coupling)
   ATP [cytosol] + CoA [cytosol] + H+ [periplasm] + Hexadecanoate (n-C16:0) [periplasm] => AMP [cytosol] + H+ [cytosol] + Palmitoyl-CoA (n-C16:0CoA) [cytosol] + Diphosphate [cytosol]
   Genes: WP_029074117.1

83. Fatty-acid-CoA thioesterase (hexadecanoate), EC 3.1.2.22
   H2O + Palmitoyl-CoA (n-C16:0CoA) => CoA + H+ + Hexadecanoate (n-C16:0)  (cytosol)
   Genes: WP_029073429.1 or WP_029077284.1

84. Fatty-acid-CoA ligase (hexadecenoate transport via vectoral Co-A coupling)
   ATP [cytosol] + CoA [cytosol] + H+ [periplasm] + Hexadecenoate (n-C16:1) [periplasm] => AMP [cytosol] + H+ [cytosol] + Hexadecenoyl-CoA (n-C16:1CoA) [cytosol] + Diphosphate [cytosol]
   Genes: WP_029074117.1

85. Fatty-acid-CoA thioesterase (hexadecenoate)
   H2O + Hexadecenoyl-CoA (n-C16:1CoA) => CoA + H+ + Hexadecenoate (n-C16:1)  (cytosol)
   Genes: WP_029073429.1 or WP_029077284.1

86. Fatty-acid-CoA ligase (octadecanoate transport via vectoral Co-A coupling)
   ATP [cytosol] + CoA [cytosol] + H+ [periplasm] + Octadecanoate (n-C18:0) [periplasm] => AMP [cytosol] + H+ [cytosol] + Diphosphate [cytosol] + Stearoyl-CoA (n-C18:0CoA) [cytosol]
   Genes: WP_029074117.1

87. Fatty-acid-CoA thioesterase (octadecanoate), EC 3.1.2.2
   H2O + Stearoyl-CoA (n-C18:0CoA) => CoA + H+ + Octadecanoate (n-C18:0)  (cytosol)
   Genes: WP_029077284.1

88. Fatty-acid-CoA ligase (octadecenoate transport via vectoral Co-A coupling)
   ATP [cytosol] + CoA [cytosol] + H+ [periplasm] + Octadecenoate (n-C18:1) [periplasm] => AMP [cytosol] + H+ [cytosol] + Octadecenoyl-CoA (n-C18:1CoA) [cytosol] + Diphosphate [cytosol]
   Genes: WP_029074117.1

89. Fatty-acid-CoA thioesterase (octadecenoate)
   H2O + Octadecenoyl-CoA (n-C18:1CoA) => CoA + H+ + Octadecenoate (n-C18:1)  (cytosol)
   Genes: WP_029077284.1

90. Fatty-acid-CoA ligase (hexanoate transport via vectoral Co-A coupling)
   ATP [cytosol] + CoA [cytosol] + H+ [periplasm] + Hexanoate (n-C6:0) [periplasm] => AMP [cytosol] + H+ [cytosol] + Hexanoyl-CoA (n-C6:0CoA) [cytosol] + Diphosphate [cytosol]
   Genes: WP_029074117.1

91. Fatty-acid-CoA thioesterase (hexanoate)
   H2O + Hexanoyl-CoA (n-C6:0CoA) => CoA + H+ + Hexanoate (n-C6:0)  (cytosol)
   Genes: WP_029077284.1

92. Glucosamine-1-phosphate N-acetyltransferase, EC 2.3.1.157
   Acetyl-CoA + D-Glucosamine 1-phosphate => N-Acetyl-D-glucosamine 1-phosphate + CoA + H+  (cytosol)
   Genes: WP_029073613.1

93. UDP-N-acetylglucosamine diphosphorylase, EC 2.7.7.23
   N-Acetyl-D-glucosamine 1-phosphate + H+ + UTP => Diphosphate + UDP-N-acetyl-D-glucosamine  (cytosol)
   Genes: WP_029073613.1

94. UDP-N-acetylglucosamine 1-carboxyvinyltransferase, EC 2.5.1.7
   Phosphoenolpyruvate + UDP-N-acetyl-D-glucosamine => Phosphate + UDP-N-acetyl-3-O-(1-carboxyvinyl)-D-glucosamine  (cytosol)
   Genes: WP_029074494.1

95. UDP-N-acetylenolpyruvoylglucosamine reductase, EC 1.3.1.98
   H+ + NADPH + UDP-N-acetyl-3-O-(1-carboxyvinyl)-D-glucosamine => NADP+ + UDP-N-acetylmuramate  (cytosol)
   Genes: WP_029075769.1

96. UDP-N-acetylmuramoyl-L-alanine synthetase, EC 6.3.2.8
   L-Alanine + ATP + UDP-N-acetylmuramate => ADP + H+ + Phosphate + UDP-N-acetylmuramoyl-L-alanine  (cytosol)
   Genes: WP_029076187.1

97. UDP-N-acetylmuramoyl-L-alanyl-D-glutamate synthetase, EC 6.3.2.9
   ATP + D-Glutamate + UDP-N-acetylmuramoyl-L-alanine => ADP + H+ + Phosphate + UDP-N-acetylmuramoyl-L-alanyl-D-glutamate  (cytosol)
   Genes: WP_029076190.1

98. UDP-N-acetylmuramoyl-L-alanyl-D-glutamyl-meso-2,6-diaminopimelate synthetase, EC 6.3.2.13
   Meso-2,6-Diaminoheptanedioate + ATP + UDP-N-acetylmuramoyl-L-alanyl-D-glutamate => ADP + H+ + Phosphate + UDP-N-acetylmuramoyl-L-alanyl-D-gamma-glutamyl-meso-2,6-diaminopimelate  (cytosol)
   Genes: WP_029076193.1

99. Glucose-1-phosphate thymidylyltransferase, EC 2.7.7.24
   DTTP + D-Glucose 1-phosphate + H+ => DTDPglucose + Diphosphate  (cytosol)
   Genes: WP_029073701.1 or WP_029076260.1

100. DTDPglucose 4,6-dehydratase, EC 4.2.1.46
   DTDPglucose => DTDP-4-dehydro-6-deoxy-D-glucose + H2O  (cytosol)
   Genes: WP_029074757.1 or WP_029075640.1 or WP_029076262.1 or WP_029076575.1

101. DTDP-4-dehydrorhamnose 3,5-epimerase, EC 5.1.3.13
   DTDP-4-dehydro-6-deoxy-D-glucose => DTDP-4-dehydro-6-deoxy-L-mannose  (cytosol)
   Genes: WP_029076259.1

102. DTDP-4-dehydrorhamnose reductase, EC 1.1.1.133
   DTDP-4-dehydro-6-deoxy-L-mannose + H+ + NADPH => DTDP-L-rhamnose + NADP+  (cytosol)
   Genes: WP_029076261.1

103. UTP-glucose-1-phosphate uridylyltransferase (irreversible), EC 2.7.7.9
   D-Glucose 1-phosphate + H+ + UTP => Diphosphate + UDPglucose  (cytosol)
   Genes: WP_029076763.1

104. UDPglucose 6-dehydrogenase, EC 1.1.1.22
   H2O + 2 NAD+ + UDPglucose => 3 H+ + 2 NADH + UDP-D-glucuronate  (cytosol)
   Genes: WP_029073906.1

105. Glutamine-fructose-6-phosphate transaminase, EC 2.6.1.16
   D-Fructose 6-phosphate + L-Glutamine => D-Glucosamine 6-phosphate + L-Glutamate  (cytosol)
   Genes: WP_029073614.1 or WP_029076241.1

106. Phosphoglucosamine mutase, EC 5.4.2.10
   D-Glucosamine 1-phosphate <=> D-Glucosamine 6-phosphate  (cytosol)
   Genes: WP_029075365.1 or WP_029076639.1

107. Glutamate racemase, EC 5.1.1.3
   D-Glutamate <=> L-Glutamate  (cytosol)
   Genes: WP_035831479.1

108. Murein D,D-carboxypeptidase (murein5px4p) (periplasm), EC 3.4.16.4
   H2O + Two disacharide linked murein units, pentapeptide crosslinked tetrapeptide (A2pm->D-ala) (middle of chain) => D-Alanine + Two disacharide linked murein units, tetrapeptide corsslinked tetrapeptide (A2pm->D-ala) (middle of chain)  (extracellular space)
   Genes: WP_084639944.1

109. Murein D,D-carboxypeptidase (murein5px4px4p) (periplasm), EC 3.4.16.4
   H2O + Three disacharide linked murein units (pentapeptide crosslinked tetrapeptide (A2pm->D-ala) tetrapeptide corsslinked tetrapeptide (A2pm->D-ala)) (middle of chain) => D-Alanine + Three disacharide linked murein units (tetrapeptide crosslinked tetrapeptide (A2pm->D-ala) & tetrapeptide corsslinked tetrapeptide (A2pm->D-ala)) (middle of chain)  (extracellular space)
   Genes: WP_084639944.1

110. Murein D,D-carboxypeptidase (murein5p5p) (periplasm), EC 3.4.16.4
   H2O + Two linked disacharide pentapeptide murein units (uncrosslinked, middle of chain) => D-Alanine + Two linked disacharide pentapeptide and tetrapeptide murein units (uncrosslinked, middle of chain)  (extracellular space)
   Genes: WP_084639944.1

111. Murein D,D-carboxypeptidase (murein5p4p) (periplasm), EC 3.4.16.4
   H2O + Two linked disacharide pentapeptide and tetrapeptide murein units (uncrosslinked, middle of chain) => D-Alanine + Two linked disacharide tetrapeptide murein units (uncrosslinked, middle of chain)  (extracellular space)
   Genes: WP_084639944.1

112. Murein D,D-carboxypeptidase (murein5p3p) (periplasm), EC 3.4.16.4
   H2O + Two linked disacharide pentapeptide and tripeptide murein units (uncrosslinked, middle of chain) => D-Alanine + Two linked disacharide tetrapeptide and tripeptide murein units (uncrosslinked, middle of chain)  (extracellular space)
   Genes: WP_084639944.1

113. Myo-inositol 1-phosphatase, EC 3.1.3.25
   H2O + 1D-myo-Inositol 1-phosphate => Myo-Inositol + Phosphate  (cytosol)
   Genes: WP_029074128.1 or WP_029075008.1 or WP_029076753.1 or WP_051231448.1 or WP_084639805.1

114. Undecaprenyl-diphosphatase
   H2O + Undecaprenyl diphosphate => H+ + Phosphate + Undecaprenyl phosphate  (cytosol)
   Genes: WP_029077219.1

115. Undecaprenyl phosphate 4-amino-4-deoxy L-arabinose synthase
   Undecaprenyl phosphate + Uridine 5''-diphospho-{beta}-4-deoxy-4-amino-L-arabinose => Undecaprenyl phosphate-4-amino-4-deoxy-L-arabinose + UDP  (cytosol)
   Genes: WP_035831475.1 or WP_084639729.1

116. GDP-mannose phyrophosphatase, EC 3.6.1.21
   GDP-D-mannose + H2O => GMP + 2 H+ + D-Mannose 1-phosphate  (cytosol)
   Genes: WP_029074196.1

117. Mannose-1-phosphate guanylyltransferase (GDP), EC 2.7.7.22
   GDP + H+ + D-Mannose 1-phosphate => GDP-D-mannose + Phosphate  (cytosol)
   Genes: WP_029076578.1 or WP_084639839.1

Genes: WP_029073480.1, WP_029077086.1, WP_029074161.1, WP_029074803.1, WP_029075155.1, WP_029075192.1, WP_084640214.1, WP_029073802.1, WP_029074160.1, WP_029077085.1, WP_084639837.1, WP_029075813.1, WP_084639786.1, WP_018184237.1, WP_029076186.1, WP_029077039.1, WP_029077084.1, WP_029077284.1, WP_029073429.1, WP_029074117.1, WP_029073613.1, WP_029073701.1, WP_029076260.1, WP_029076763.1, WP_029074196.1, WP_029073614.1, WP_029076241.1, WP_035831479.1, WP_029076578.1, WP_084639839.1, WP_084639944.1, WP_029074128.1, WP_029075008.1, WP_029076753.1, WP_051231448.1, WP_084639805.1, WP_029076191.1, WP_029075365.1, WP_029076639.1, WP_029076259.1, WP_029076261.1, WP_029074757.1, WP_029075640.1, WP_029076262.1, WP_029076575.1, WP_029076193.1, WP_029074494.1, WP_029076188.1, WP_029076190.1, WP_029076187.1, WP_029075769.1, WP_029077219.1, WP_029073906.1, WP_029076192.1, WP_035831475.1, WP_084639729.1

Subsystem: Cell Envelope Biosynthesis